GMP biosynthesis in Pedobacter yulinensis

Class: Purine metabolism. Proteins placed by automatic annotation (unreviewed entries).

Sub-pathway: GMP from XMP (L-Gln route)
Step 1 of 1: GMP synthase (glutamine-hydrolyzing) (EC 6.3.5.2). Genes: guaA (C7T94_15760, A0A2T3HII2)
  XMP + L-glutamine + ATP + H2O = GMP + L-glutamate + AMP + diphosphate + 2 H(+) [RHEA:11680]
